Fatty acids biosynthesis in Dolichospermum flos-aquae CCAP 1403 13F

Genome GCF_012516395.1 (Cyanobacteriota); 12 of 15 orthologous groups present.

- AccA, Acetyl-CoA carboxylase alpha subunit (COG0825; EC 6.4.1.2): HGD76_RS06320 (WP_015079153.1, 326 aa)
  hydrogencarbonate + acetyl-CoA + ATP = malonyl-CoA + ADP + phosphate + H(+)
- AccB, Biotin carboxyl carrier protein (COG0511): HGD76_RS15490 (WP_015083620.1, 174 aa)
- AccC, Biotin carboxylase (COG0439; EC 6.3.4.14): HGD76_RS12510 (WP_168695975.1, 534 aa)
  N(6)-biotinyl-L-lysyl-[protein] + hydrogencarbonate + ATP = N(6)-carboxybiotinyl-L-lysyl-[protein] + ADP + phosphate + H(+)
- AccD, Acetyl-CoA carboxylase beta subunit (COG0777; EC 6.4.1.2): HGD76_RS10905 (WP_168695790.1, 317 aa)
  hydrogencarbonate + acetyl-CoA + ATP = malonyl-CoA + ADP + phosphate + H(+)
- FabD, Malonyl CoA-acyl carrier protein transacylase (COG0331; EC 2.3.1.39): HGD76_RS04275 (WP_168695057.1, 293 aa)
  holo-[ACP] + malonyl-CoA = malonyl-[ACP] + CoA
- FabH, 3-oxoacyl-[acyl-carrier-protein] synthase III (COG0332; EC 2.3.1.41;EC 2.3.1.180): HGD76_RS04270 (WP_015078293.1, 333 aa)
  a fatty acyl-[ACP] + malonyl-[ACP] + H(+) = a 3-oxoacyl-[ACP] + holo-[ACP] + CO2; malonyl-[ACP] + acetyl-CoA + H(+) = 3-oxobutanoyl-[ACP] + CO2 + CoA
- FabG, 3-oxoacyl-[acyl-carrier-protein] reductase (COG1028; EC 1.1.1.100): HGD76_RS02960 (WP_168697345.1, 407 aa), HGD76_RS03925 (WP_015078118.1, 251 aa), HGD76_RS18155 (WP_168696601.1, 249 aa), HGD76_RS19310 (WP_168696725.1, 246 aa), HGD76_RS20455 (WP_168696855.1, 1207 aa), HGD76_RS20460 (WP_168696856.1, 4225 aa), HGD76_RS21605 (WP_168697525.1, 231 aa), HGD76_RS24055 (WP_168697258.1, 245 aa)
  a (3R)-hydroxyacyl-[ACP] + NADP(+) = a 3-oxoacyl-[ACP] + NADPH + H(+)
- FabA, 3-hydroxymyristoyl/3-hydroxydecanoyl-[acyl carrier protein] dehydratase (COG0764; EC 4.2.1.59): HGD76_RS21455 (WP_015083388.1, 169 aa)
  a (3R)-hydroxyacyl-[ACP] = a (2E)-enoyl-[ACP] + H2O
- FabI, Enoyl-[acyl-carrier-protein] reductase (COG0623; EC 1.3.1.9): HGD76_RS07810 (WP_148764322.1, 258 aa)
  a 2,3-saturated acyl-[ACP] + NAD(+) = a (2E)-enoyl-[ACP] + NADH + H(+)
- FabB, 3-oxoacyl-[acyl-carrier-protein] synthase (COG0304; EC 2.3.1.41): HGD76_RS05965 (WP_168695248.1, 419 aa), HGD76_RS13645 (WP_168653260.1, 378 aa)
  a fatty acyl-[ACP] + malonyl-[ACP] + H(+) = a 3-oxoacyl-[ACP] + holo-[ACP] + CO2
- CaiA, Acyl-CoA dehydrogenase (COG1960; EC 1.3.99.-): HGD76_RS01080 (WP_233466997.1, 382 aa), HGD76_RS14750 (WP_168696240.1, 404 aa)
- AcpP, Acyl carrier protein (COG0236): HGD76_RS05905 (WP_168695241.1, 2174 aa), HGD76_RS05960 (WP_168695247.1, 84 aa), HGD76_RS07325 (WP_168695370.1, 1792 aa), HGD76_RS07350 (WP_168695375.1, 504 aa), HGD76_RS12330 (WP_168695950.1, 2238 aa), HGD76_RS20445 (WP_168696853.1, 747 aa), HGD76_RS20460 (WP_168696856.1, 4225 aa), HGD76_RS20470 (WP_168696858.1, 2775 aa), HGD76_RS25150 (WP_233467067.1, 634 aa), HGD76_RS25700 (WP_233466978.1, 1249 aa)
Not found in this genome: PaaJ (COG0183), FadB (COG1250), CaiD (COG1024)
